EMBL GEMs Streptococcus ovis DSM 16829, a genome-scale metabolic model of Streptococcus ovis DSM 16829: subsystems with one or two reactions
The model file names no subsystems; reactions are grouped by the subsystem or pathway that their identifiers have in BiGG, VMH, KEGG or MetaCyc, so a group may be only a fragment of its pathway.

Benzoate degradation
- CoA + 3-Oxoadipyl-CoA => Acetyl-CoA + Succinyl-CoA in the cytosol. 3-oxoadipyl-CoA thiolase (EC 2.3.1.174), encoded by WP_018369140.1.

Lipids
- Acetyl-CoA + Dodecanoyl CoA n C120CoA <=> 3-Oxotetradecanoyl-CoA + CoA in the cytosol. Acetyl CoA C acyltransferase  dodecanoyl CoA, no gene assigned.
- NAD+ + Dodecanoyl CoA n C120CoA <=> H+ + NADH + Trans Dodec 2 enoyl CoA in the cytosol. Acyl CoA dehydrogenase  dodecanoyl CoA, encoded by WP_018378182.1.

Fatty Acid Degradation
- Crotonoyl-CoA + H+ + NADH => Butanoyl-CoA + NAD+ in the cytosol. Acyl-CoA dehydrogenase (butanoyl-CoA) (EC 1.3.99.2), encoded by WP_018378182.1.
- H+ + Trans-Hex-2-enoyl-CoA + NADH => Hexanoyl-CoA (n-C6:0CoA) + NAD+ in the cytosol. Acyl-CoA dehydrogenase (hexanoyl-CoA) (EC 1.3.1.44), encoded by WP_018378182.1.

Pyruvate Met
- Acetyl phosphate + H2O => Acetate + H+ + Phosphate in the cytosol. Acylphosphatase (2) (EC 3.6.1.7), encoded by WP_018377056.1.

Nucleotide Metabolism
- AMP + Inorganic triphosphate <=> ADP + Diphosphate in the cytosol. Adenylate kinase (Inorganic triphosphate) (EC 2.7.4.3), encoded by WP_018377723.1.
- H+ + H2O + 5-Methylcytosine <=> Ammonium + Thymine in the cytosol. 5-Methylcytosine aminohydrolase (EC 3.5.4.1), encoded by WP_018377511.1.

Nucleotides
- DAMP + DATP <=> 2 DADP in the cytosol. Adenylate kinase (d form), encoded by WP_018377723.1.
- CTP + DCMP <=> CDP + DCDP in the cytosol. Adenylate kinase, no gene assigned.

Purine metabolism (De novo)
- 5-amino-1-(5-phospho-D-ribosyl)imidazole + ATP + CO2 + H2O => 5-amino-1-(5-phospho-D-ribosyl)imidazole-4-carboxylate + ADP + 2 H+ + Phosphate in the cytosol. Phosphoribosylaminoimidazole carboxylase  ATP dependent, encoded by WP_018377749.1 and WP_018377750.1.

IMP Biosynthesis
- 5-amino-1-(5-phospho-D-ribosyl)imidazole + CO2 <=> 5-amino-1-(5-phospho-D-ribosyl)imidazole-4-carboxylate + H+ in the cytosol. Phosphoribosylaminoimidazole carboxylase (EC 4.1.1.21), no gene assigned.

TCA cycle
- NAD+ + Dihydrolipoamide => H+ + NADH + Lipoamide in the cytosol. Pyruvate dehydrogenase (dihydrolipoamide dehydrogenase) reversible (EC 1.8.1.4), encoded by WP_018377787.1 or WP_018377998.1.
- 2-Oxoglutarate + H+ + Lipoamide <=> CO2 + S Succinyldihydrolipoamide in the cytosol. Oxoglutarate dehydrogenase (lipoamide) (EC 1.2.4.2), no gene assigned.

Amino Acid Metabolism
- L-Alanine + H2O + NAD+ => H+ + NADH + Ammonium + Pyruvate in the cytosol. L-alanine dehydrogenase (EC 1.4.1.1), encoded by WP_018377093.1.
- Glyceraldehyde 3-phosphate + L-Glutamine + Alpha-D-Ribose 5-phosphate => L-Glutamate + H+ + 3 H2O + Phosphate + Pyridoxal 5'-phosphate in the cytosol. Pyridoxal-5-phosphate synthase, no gene assigned.

Glycerolipid metabolism
- D-Glyceraldehyde + H+ + NADPH => Glycerol + NADP+ in the cytosol. Alcohol dehydrogenase  glycerol  NADP (EC 1.1.1.72), encoded by WP_018377583.1.
- ATP + Dihydroxyacetone => ADP + Dihydroxyacetone phosphate + H+ in the cytosol. Dihydroxyacetone kinase (EC 2.7.1.29), encoded by WP_018378631.1 or WP_018378890.1.

1 2 Propanediol Catabolism
- H+ + NADH + Propanal <=> NAD+ + 1-Propanol in the cytosol. Alcohol dehydrogenase Propanal (EC 1.1.1.202), no gene assigned.

Sulfur metabolism
- Adenosine 5'-phosphosulfate + Reduced thioredoxin => AMP + 2 H+ + Sulfite + Oxidized thioredoxin in the cytosol. Adenosine 5'-phosphosulfate reductase; (EC 1.8.4.10), no gene assigned.
- 3 H2O + 3 NADP+ + Methanethiol <=> 4 H+ + Methanesulfonate + 3 NADPH in the cytosol. Metanesulfonate reductase  NADPH2 (EC 1.8.2.2), no gene assigned.

Urea cycle/amino group metabolism
- L-Arginine + H2O => Ornithine + Urea in the cytosol. Arginase (EC 3.5.3.1), no gene assigned.

ARG transport
- Ornithine [cytosol] + L-Arginine [extracellular space] <=> L-Arginine [cytosol] + Ornithine [extracellular space]. Arginine/ornithine antiporter, encoded by WP_018378790.1.

Aromatic Compound degradation
- ATP + CoA + 4 H+ + Benzoate => AMP + Diphosphate + Benzoyl-CoA in the cytosol. Benzoate CoA ligase (EC 6.2.1.25), no gene assigned.
- CoA + 4 H+ + O-Succinylbenzoyl-CoA <=> Succinyl-CoA + Benzoyl-CoA in the cytosol. Benzoylsuccinyl-CoA thiolase, no gene assigned.

Alternate Carbon and Nitrogen source, Amines and Polyamines Metabolism
- Betaine aldehyde + H2O + NADP+ => Glycine betaine + 2 H+ + NADPH in the cytosol. Betaine-aldehyde dehydrogenase (EC 1.2.1.8), no gene assigned.

Starch and sucrose metabolism
- H2O + Cellobiose => 2 D-Glucose in the cytosol. Beta-glucosidase (EC 3.2.1.74), encoded by WP_018377585.1.
- H2O + Maltose => 2 D-Glucose in the cytosol. Alpha glucosidase (EC 3.2.1.20), encoded by WP_018377235.1 or WP_018377566.1.

Glycine, serine and threonine metabolism
- Glycine betaine + L-Homocysteine => L-Methionine + N,N-Dimethylglycine in the cytosol. Betaine-homocysteine S-methyltransferase (EC 2.1.1.5), no gene assigned.
- FAD + H2O + N,N-Dimethylglycine <=> FADH2 + Formaldehyde + Sarcosine in the cytosol. DMGDH, no gene assigned.

Nitrogen metabolism
- ATP + CO2 + Ammonium <=> ADP + Carbamoyl phosphate + 2 H+ in the cytosol. Carbamate kinase (EC 2.7.2.2), encoded by WP_018377246.1 or WP_018378411.1.

Other Amino Acid Metabolism
- Choline + NAD+ => Betaine aldehyde + H+ + NADH in the cytosol. Choline dehydrogenase (EC 1.1.1.1), encoded by WP_018377311.1.
- D-Alanine + H2O + O2 => Hydrogen peroxide + Ammonium + Pyruvate in the cytosol. D amino acid oxidase (EC 1.4.3.3), encoded by WP_018378015.1.

Purine metabolism
- ATP + Deoxyadenosine => ADP + DAMP + H+ in the cytosol. Deoxyadenosine kinase (EC 2.7.1.76), encoded by WP_026217439.1.

Secondary transporters
- 2-Dehydro-3-deoxy-D-gluconate [extracellular space] + H+ [extracellular space] <=> 2-Dehydro-3-deoxy-D-gluconate [cytosol] + H+ [cytosol]. 2-dehydro-3-deoxy-D-gluconate transport via proton symport, reversible, no gene assigned.
- H+ [extracellular space] + D-Sorbitol [extracellular space] => H+ [cytosol] + D-Sorbitol [cytosol]. D sorbitol transport in via proton symport, no gene assigned.

Folate biosynthesis
- Dihydroneopterin => Glycolaldehyde + 2 Amino 4 hydroxy 6 hydroxymethyl 7 8 dihydropteridine in the cytosol. Dihydroneopterin aldolase, no gene assigned.
- Chorismate + Ammonium => 4-amino-4-deoxychorismate + H2O in the cytosol. PABB (EC 2.6.1.85), no gene assigned.

Phenylacetyl-CoA pathway
- CoA + 2 H2O + 1,2-Dihydroxy-1,2-dihydrophenylacetyl-CoA => (3S)-3-Hydroxyadipyl-CoA + Acetyl-CoA + H+ + H2 in the cytosol. 1,2-Dihydroxy-1,2-dihydrophenylacetyl-CoA Hydratase/Isomerase/Ketothiolase complex, no gene assigned.

Tetrahydrobiopterin
- H+ + NADH + 6,7-Dihydrobiopterin => NAD+ + Tetrahydrobiopterin in the cytosol. 6,7-dihydropteridine reductase (EC 1.5.1.34), encoded by WP_018378905.1.

Polyprenyl Metabolism
- Farnesyl diphosphate + 7 Isopentenyl diphosphate => 7 Diphosphate + All trans Decaprenyl diphosphate in the cytosol. Decaprenyl synthase (EC 2.5.1.91), no gene assigned.
- Isopentenyl diphosphate + All trans Decaprenyl diphosphate => Diphosphate + Undecaprenyl diphosphate in the cytosol. Undecaprenyl-diphosphate synthase, encoded by WP_018378922.1.

Fatty acid activation
- ATP + CoA + Hexadecanoate (n-C16:0) => AMP + Palmitoyl-CoA (n-C16:0CoA) + Diphosphate in the cytosol. Fatty acid  CoA ligase  hexadecanoate (EC 6.2.1.3), no gene assigned.

Energy Metabolism
- 2 Fe3+ [extracellular space] + Ubiquinol [cytosol] => 2 Fe2+ [extracellular space] + 2 H+ [extracellular space] + Ubiquinone [cytosol]. Quinon:iron(III) oxidoreductase, no gene assigned.

Glutamate metabolism
- ATP + L-Glutamate + Ammonium => ADP + L-Glutamine + H+ + Phosphate in the cytosol. Glutamine synthetase (EC 6.3.1.2), encoded by WP_018379179.1.
- L-Glutamate + H2O + NADP+ <=> 2-Oxoglutarate + H+ + NADPH + Ammonium in the cytosol. Glutamate dehydrogenase (NADP) (EC 1.4.1.4), encoded by WP_018377467.1.

Glucan Metabolism
- 3 H2O + Beta-1,3/1,4-glucan (Barley, n=4, Glc beta1->3,4 Glc) => 4 D-Glucose in the cytosol. Glucan hydrolysis by beta-1,4- and beta-1,3 glucosidase, encoded by WP_018377585.1.
- 5 H2O + Beta-1,3/1,4-glucan (Barley, n=6, Glc beta1->3,4 Glc) => 6 D-Glucose in the cytosol. Glucan hydrolysis by beta-1,4- and beta-1,3 glucosidase, encoded by WP_018377585.1.

Glyoxylate Metabolism
- ATP + (R)-Glycerate => 3-Phospho-D-glycerate + ADP + H+ in the cytosol. Glycerate kinase (EC 2.7.1.31), encoded by WP_026217332.1.

Glycogen Metabolism
- 1124 H2O + Glycogen (n=1500 repeat units) (glc alpha 1,4/6 glc) => 750 D-Glucose + 375 Maltose in the extracellular space. Glycogen hydrolysis by samylases, encoded by WP_018377568.1.

Glyoxylate and dicarboxylate metabolism
- Glycolate + O2 => Glyoxylate + Hydrogen peroxide in the cytosol. Glycolate oxidase (EC 1.1.3.15), no gene assigned.
- Glycine + H2O + O2 => Glyoxylate + Hydrogen peroxide + Ammonium in the cytosol. Glycine oxidase (EC 1.4.3.19, 1.4.3.3), encoded by WP_018378015.1.

Calvin cycle/Pentose phosphate pathway
- (R)-S-Lactoylglutathione <=> Reduced glutathione + Methylglyoxal in the cytosol. Glyoxalase I; Ni-dependent (EC 4.4.1.5), encoded by WP_018377118.1.

Glutathione metabolism
- 2 Reduced glutathione + Hydrogen peroxide => Oxidized glutathione + 2 H2O in the cytosol. Glutathione peridoxase (EC 1.11.1.9), encoded by WP_018378973.1.

ICIT transport
- H+ [extracellular space] + Isocitrate [extracellular space] <=> H+ [cytosol] + Isocitrate [cytosol]. Isocitrate transport inout via proton symport, encoded by WP_018379008.1.

Laminarine Metabolism
- H2O + Laminaribiose => 2 D-Glucose in the cytosol. Laminaribiase, encoded by WP_018377585.1.

Nicotinate and nicotinamide metabolism
- H+ + Nicotinate + 5-Phospho-alpha-D-ribose 1-diphosphate => Nicotinate D-ribonucleotide + Diphosphate in the cytosol. NAPRTase (EC 2.4.2.11), encoded by WP_018378598.1.

Biomass and maintenance functions
- ATP + H2O => ADP + H+ + Phosphate in the cytosol. Nucleoside-triphosphatase (ATP) (EC 3.6.4.9), encoded by WP_018377426.1 or WP_018377580.1 or WP_018377664.1 or WP_018378949.1.
- ATP + H2O => ADP + H+ + Phosphate in the cytosol. ATP maintenance requirement (EC 3.6.1.15, 3.6.1.3, 3.6.1.5), spontaneous (no gene).

Central Metabolism
- Acetoacetate + Succinyl-CoA => Acetoacetyl-CoA + Succinate in the cytosol. 3-oxoacid CoA-transferase (Succinyl-CoA: acetoacetate) (EC 2.8.3.5), encoded by WP_018378180.1.

Phenylalanine metabolism
- H2 + O2 + Phenylacetyl-CoA => 1,2-Dihydroxy-1,2-dihydrophenylacetyl-CoA in the cytosol. Phenylacetyl-CoA oxygenase/reductase, no gene assigned.

Homogentisate Pathway
- O2 + L-Phenylalanine + Tetrahydrobiopterin => H2O + L-Tyrosine + 6,7-Dihydrobiopterin in the cytosol. L-Phenylalanine,tetrahydrobiopterin:oxygen oxidoreductase (4-hydroxylating) Phenylalanine, tyrosine and tryptophan biosynthesis EC:1.14.16.1, no gene assigned.

Anaplerotic Reactions
- H2O + Diphosphate => H+ + 2 Phosphate in the cytosol. Inorganic diphosphatase (EC 3.6.1.1), encoded by WP_018378113.1 or WP_018378576.1.
- CO2 + H2O + Phosphoenolpyruvate => H+ + Oxaloacetate + Phosphate in the cytosol. Phosphoenolpyruvate carboxylase (EC 4.1.1.31), encoded by WP_018377186.1.

Respiration
- ATP + Diphosphate => ADP + Inorganic triphosphate in the cytosol. Polyphosphate kinase, no gene assigned.

Vitamins and Cofactor Biosynthesis
- D-4'-Phosphopantothenate + CTP + L-Cysteine => N-((R)-4-Phosphopantothenoyl)-L-cysteine + CDP + H+ + Phosphate in the cytosol. Phosphopantothenate-cysteine ligase (EC 6.3.2.5), encoded by WP_018378740.1 or WP_018378741.1.

ATP-driven transport
- ATP [cytosol] + H2O [cytosol] + Raffinose [extracellular space] => ADP [cytosol] + H+ [cytosol] + Phosphate [cytosol] + Raffinose [cytosol]. Raffinose transport via ABC system (import), no gene assigned.
- ATP [cytosol] + H2O [cytosol] + L-Threonine [extracellular space] => ADP [cytosol] + H+ [cytosol] + Phosphate [cytosol] + L-Threonine [cytosol]. L-threonine transport via ABC system, encoded by WP_018378374.1 and WP_018378375.1 and WP_018378376.1 and WP_018378377.1 and WP_018378378.1.

Raffinose Metabolism
- H2O + Raffinose => D-Fructose + Melibiose in the cytosol. Raffinose hydrolyzing enzyme (EC 3.2.1.26), encoded by WP_018377382.1 or WP_018378004.1.

Alternate Carbon source
- H2O + Raffinose => D-Fructose + Melibiose in the periplasm. Raffinose hydrolase (EC 3.2.1.26), encoded by WP_018378004.1.

Pentose and glucuronate interconversions
- H+ [extracellular space] + Ribitol [extracellular space] => H+ [cytosol] + Ribitol [cytosol]. Ribitol transport in via proton symporter, no gene assigned.
- NAD+ + Ribitol <=> H+ + NADH + D-Ribulose in the cytosol. Ribitol dehydrogenase (EC 1.1.1.56), no gene assigned.

Oxidoreduction of electron transfer metabolites
- H+ + NADPH + Succinyl-CoA <=> CoA + NADP+ + Succinic semialdehyde in the cytosol. Succinyl-coA reductase (NADPH) (EC 1.2.1.76), no gene assigned.

Lipopolysaccharide biosynthesis
- DTDP-L-rhamnose + NADP+ <=> DTDP-4-dehydro-6-deoxy-L-mannose + H+ + NADPH in the cytosol. DTDP-4-dehydrorhamnose reductase (EC 1.1.1.133), encoded by WP_018379050.1.

Cofactor and Prosthetic Group Metabolism
- Hydrogen peroxide + Reduced thioredoxin => 2 H2O + Oxidized thioredoxin in the cytosol. Hydrogen peroxide reductase (thioredoxin) (EC 1.11.1.16), encoded by WP_018378147.1 and WP_018379148.1.

Glycine, serine, alanine, and threonine metabolism
- L-Allo-threonine => Acetaldehyde + Glycine in the cytosol. L-allo-Threonine Aldolase (EC 4.1.2.5), encoded by WP_018378690.1.
- L-Threonine => Acetaldehyde + Glycine in the cytosol. Threonine aldolase (EC 4.1.2.5), encoded by WP_018378130.1 or WP_018378690.1.

Thiamine metabolism
- H2O + Thiamin => 4-Amino-5-hydroxymethyl-2-methylpyrimidine + 4-Methyl-5-(2-hydroxyethyl)-thiazole + H+ in the cytosol. Thiaminase (EC 3.5.99.2), no gene assigned.

Tryptophan metabolism
- 2-Oxoglutarate + L-Tryptophan <=> L-Glutamate + Indolepyruvate in the cytosol. Tryptophan transaminase (EC 2.6.1.27), encoded by WP_018377225.1 or WP_018377636.1.